Organism: Cucumis sativus L.
Source: MapMan bin assignment (PLAZA 5.0)

CDK families (25):
CsaV3_1G004160, CsaV3_1G005720, CsaV3_1G007230, CsaV3_1G009860, CsaV3_1G039530, CsaV3_2G002150, CsaV3_2G004450, CsaV3_2G025350, CsaV3_3G014120, CsaV3_3G019430, CsaV3_3G042560, CsaV3_4G013560, CsaV3_4G017320, CsaV3_4G031270, CsaV3_4G037650, CsaV3_5G011300, CsaV3_5G030480, CsaV3_5G035600, CsaV3_5G038320, CsaV3_5G040190, CsaV3_6G002860, CsaV3_6G012870, CsaV3_6G012880, CsaV3_6G042160, CsaV3_7G016240

Subgroup 2 (3):
CsaV3_1G009040, CsaV3_2G031110, CsaV3_3G035130

Subgroup 3 (4):
CsaV3_1G004840, CsaV3_5G005670, CsaV3_5G034190, CsaV3_6G001860

Subgroup 4 (7):
CsaV3_1G037980, CsaV3_3G031620, CsaV3_3G042600, CsaV3_4G026070, CsaV3_6G005780, CsaV3_6G015280, CsaV3_6G050970

Subgroup 5 (3):
CsaV3_6G014550, CsaV3_6G040300, CsaV3_6G047840

Subgroup 6 (13):
CsaV3_1G004260, CsaV3_2G029000, CsaV3_6G000830, CsaV3_4G005480, CsaV3_5G002510, CsaV3_6G032360, CsaV3_4G007970, CsaV3_6G038080, CsaV3_1G033530, CsaV3_1G007060, CsaV3_1G012740, CsaV3_6G005430, CsaV3_6G015840

Subgroup 7 (1):
CsaV3_3G001090

Subgroup 8 (2):
CsaV3_4G027240 CsaV3_5G025330

CK-II heterodimer (5):
CsaV3_2G011100 CsaV3_2G026240 CsaV3_3G049750 CsaV3_6G043900 CsaV3_6G044000

MapMan bin: Protein modification > phosphorylation > CMGC protein kinase superfamily
Identifier: 18.4.3
Parent bin: Protein modification > phosphorylation
Child terms with annotated genes: Protein modification > phosphorylation > CMGC protein kinase superfamily > CDK protein kinase families (25); Protein modification > phosphorylation > CMGC protein kinase superfamily > protein kinase (CLK/LAMMER) (3); Protein modification > phosphorylation > CMGC protein kinase superfamily > protein kinase (DYRK) (4); Protein modification > phosphorylation > CMGC protein kinase superfamily > protein kinase (GSK) (7); Protein modification > phosphorylation > CMGC protein kinase superfamily > protein kinase (SRPK) (3); Protein modification > phosphorylation > CMGC protein kinase superfamily > protein kinase (MAPK) (13); Protein modification > phosphorylation > CMGC protein kinase superfamily > protein kinase (RCK) (1); Protein modification > phosphorylation > CMGC protein kinase superfamily > protein kinase (STN) (2); Protein modification > phosphorylation > CMGC protein kinase superfamily > CK-II protein kinase heterodimer (5)
